# Glycerophospholipid metabolism - Streptomyces armeniacus
KEGG pathway sarm00564
Organism: Streptomyces armeniacus (Prokaryotes > Bacteria > Actinomycetota > Streptomyces)
Genes are placed on KEGG's reference pathway by orthology. The organism may not use every step.
Class: Metabolism > Lipid metabolism

Reactions:
1,2-Diacyl-sn-glycerol => Phosphatidate. ATP + 1,2-Diacyl-sn-glycerol <=> ADP + Phosphatidate (R02240, EC 2.7.1.107). Catalysed by diacylglycerol kinase (ATP): DVA86_05575.
Phosphatidylcholine => Choline phosphate + 1,2-Diacyl-sn-glycerol. Phosphatidylcholine + H2O <=> 1,2-Diacyl-sn-glycerol + Choline phosphate (R01312, EC 3.1.4.3). Catalysed by phospholipase C: DVA86_00175.
sn-Glycerol 3-phosphate <=> Glycerone phosphate. sn-Glycerol 3-phosphate + NAD+ <=> Glycerone phosphate + NADH + H+ (R00842, EC 1.1.1.94). Catalysed by glycerol-3-phosphate dehydrogenase (NAD(P)+): DVA86_11540.
1-Acyl-sn-glycerol 3-phosphate => Phosphatidate. Phosphatidate + CoA <=> 1-Acyl-sn-glycerol 3-phosphate + Acyl-CoA (R02241, EC 2.3.1.51). Catalysed by 1-acyl-sn-glycerol-3-phosphate acyltransferase: DVA86_05245, DVA86_08080, DVA86_15190, DVA86_25675.
sn-Glycerol 3-phosphate <=> Glycerone phosphate. sn-Glycerol 3-phosphate + NADP+ <=> Glycerone phosphate + NADPH + H+ (R00844, EC 1.1.1.94). Catalysed by glycerol-3-phosphate dehydrogenase (NAD(P)+): DVA86_11540.
sn-Glycerol 3-phosphate <=> Glycerone phosphate. sn-Glycerol 3-phosphate + FAD <=> Glycerone phosphate + FADH2 (R00848, EC 1.1.5.3). Catalysed by glycerol-3-phosphate dehydrogenase: DVA86_05715, DVA86_07305, DVA86_32210.
Phosphatidylethanolamine => Ethanolamine phosphate + 1,2-Diacyl-sn-glycerol. Phosphatidylethanolamine + H2O <=> 1,2-Diacyl-sn-glycerol + Ethanolamine phosphate (R02052, EC 3.1.4.3). Catalysed by phospholipase C: DVA86_00175.
Phosphatidylglycerol => 1,2-Diacyl-sn-glycerol + 1,2-Diacyl-sn-glycerol. Phosphatidylglycerol + H2O <=> 1,2-Diacyl-sn-glycerol + sn-Glycerol 3-phosphate (R02027, EC 3.1.4.3). Catalysed by phospholipase C: DVA86_00175.

Modules complete in this genome:
Phosphatidylethanolamine (PE) biosynthesis, PA => PS => PE (M00093)
